ROS detoxification in Achromobacter xylosoxidans NCTC10807
Subsystem of AGORA2 Achromobacter xylosoxidans NCTC10807, a genome-scale metabolic model of Achromobacter xylosoxidans NCTC10807, version 2.01. It holds 3 reactions and 9 genes.

1. Superoxide Dismutase (SPODM), EC 1.15.1.1
   2 H+ + 2 superoxide -> Hydrogen peroxide + O2  (cytosol)
   Genes: Achromobacter_xylosoxidans_NCTC10807__.RAST.CDS.5506 or Achromobacter_xylosoxidans_NCTC10807__.RAST.CDS.3985 or Achromobacter_xylosoxidans_NCTC10807__.RAST.CDS.3323

2. hydrogen peroxide reductase (thioredoxin) (THIORDXi), EC 1.11.1.7
   Hydrogen peroxide + Reduced thioredoxin -> 2 H2O + Oxidized thioredoxin  (cytosol)
   Genes: Achromobacter_xylosoxidans_NCTC10807__.RAST.CDS.3019 or Achromobacter_xylosoxidans_NCTC10807__.RAST.CDS.1951 or Achromobacter_xylosoxidans_NCTC10807__.RAST.CDS.2639

3. Hydrogen-Peroxide:Hydrogen-Peroxide Oxidoreductase Ec:1.11.1.6 (r0010)
   2 Hydrogen peroxide -> 2 H2O + O2  (cytosol)
   Genes: Achromobacter_xylosoxidans_NCTC10807__.RAST.CDS.4237 or Achromobacter_xylosoxidans_NCTC10807__.RAST.CDS.6318 or Achromobacter_xylosoxidans_NCTC10807__.RAST.CDS.3898